Organism: Eucalyptus grandis
Source: MapMan bin assignment (PLAZA 5.0)

Fatty acid biosynthesis (164):
Eucgr.C03762, Eucgr.D00054, Eucgr.E01599, Eucgr.F02836, Eucgr.G02646, Eucgr.G02647, Eucgr.H00229, Eucgr.H00298, Eucgr.H00300, Eucgr.H00304, Eucgr.H03047, Eucgr.H03718, Eucgr.H03739, Eucgr.H03757, Eucgr.H03763, Eucgr.H04705, Eucgr.H04707, Eucgr.H04715, Eucgr.I02537, Eucgr.J02611, Eucgr.K02579, Eucgr.K02580, Eucgr.K02583, Eucgr.L00697, Eucgr.L01106,
Eucgr.L01575, Eucgr.L01814, Eucgr.L01815, Eucgr.L02937, LOC104414262, LOC104414287, LOC104414601, LOC104415031, LOC104415234, LOC104415625, LOC104415707, LOC104415732, LOC104415734, LOC104415737, LOC104416122, LOC104416123, LOC104416145, LOC104416677, LOC104417518, LOC104417766, LOC104417769, LOC104417770, LOC104418021, LOC104418843, LOC104419799,
LOC104419917, LOC104419955, LOC104420863, LOC104421032, LOC104421068, LOC104421444, LOC104421845, LOC104422016, LOC104422233, LOC104422289, LOC104422349, LOC104422531, LOC104423077, LOC104423091, LOC104423167, LOC104423180, LOC104424607, LOC104424701, LOC104425309, LOC104425630, LOC104425730, LOC104426177, LOC104426317, LOC104426877, LOC104427204,
LOC104427359, LOC104428010, LOC104429609, LOC104432778, LOC104432824, LOC104432956, LOC104433112, LOC104433113, LOC104433368, LOC104433462, LOC104433522, LOC104433644, LOC104433771, LOC104433804, LOC104433932, LOC104435354, LOC104435370, LOC104436264, LOC104436391, LOC104436573, LOC104436629, LOC104437072, LOC104437302, LOC104437478, LOC104437539,
LOC104437944, LOC104438006, LOC104438474, LOC104438492, LOC104440638, LOC104440798, LOC104441672, LOC104441998, LOC104442083, LOC104442398, LOC104443713, LOC104444120, LOC104444123, LOC104444504, LOC104444613, LOC104445587, LOC104445678, LOC104445681, LOC104445826, LOC104445836, LOC104446356, LOC104447728, LOC104447828, LOC104447905, LOC104448028,
LOC104448030, LOC104448070, LOC104448334, LOC104449632, LOC104449917, LOC104450230, LOC104450265, LOC104450780, LOC104451958, LOC104453510, LOC104453548, LOC104453608, LOC104453799, LOC104454059, LOC104454293, LOC104454427, LOC104454464, LOC104455709, LOC104455784, LOC104455785, LOC104456033, LOC104456147, LOC104456148, LOC104456149, LOC104456150,
LOC104456197, LOC104456200, LOC104456201, LOC104456202, LOC104456203, LOC104456204, LOC104456206, LOC104456339, LOC104456523, LOC104456524, LOC104456525, LOC104456526, LOC104456544, LOC104457215

Glycerolipid biosynthesis (91):
- Eucgr.A01818
- Eucgr.B00840
- Eucgr.C01140
- Eucgr.C02538
- Eucgr.E01634
- Eucgr.F01545
- Eucgr.G01837
- Eucgr.G01886
- Eucgr.I00088
- Eucgr.L02859
- LOC104414403 (phosphatidate cytidylyltransferase 1)
- LOC104414698
- LOC104415303 (diacylglycerol O-acyltransferase 3)
- LOC104417519 (lysophospholipid acyltransferase LPEAT1)
- LOC104418047 (diacylglycerol kinase 2)
- LOC104418233 (uncharacterized LOC104418233)
- LOC104419016 (glycerol-3-phosphate acyltransferase 9)
- LOC104419542 (N-acylphosphatidylethanolamine synthase)
- LOC104419549 (diacylglycerol O-acyltransferase 2D)
- LOC104420361 (diacylglycerol kinase 1)
- LOC104420859 (glycerol-3-phosphate 2-O-acyltransferase 6)
- LOC104421248 (putative phospholipid:diacylglycerol acyltransferase 2)
- LOC104421525 (1-acyl-sn-glycerol-3-phosphate acyltransferase 2)
- LOC104421541 (protein slowmo homolog)
- LOC104421830 (CDP-diacylglycerol--glycerol-3-phosphate 3-phosphatidyltransferase 1, chloroplastic)
- LOC104421906
- LOC104421914 (glycerol-3-phosphate acyltransferase 5)
- LOC104421939
- LOC104422121
- LOC104422122
- LOC104422869 (diacylglycerol O-acyltransferase 2D)
- LOC104422958 (phosphomethylethanolamine N-methyltransferase)
- LOC104422999 (phospholipid:diacylglycerol acyltransferase 1)
- LOC104424013 (diacylglycerol O-acyltransferase 2D)
- LOC104424841 (diacylglycerol kinase 5)
- LOC104425040 (phosphatidylglycerophosphate phosphatase 1, chloroplastic)
- LOC104425149 (ethanolamine-phosphate cytidylyltransferase)
- LOC104425999 (diacylglycerol kinase 1)
- LOC104426542
- LOC104431170 (uncharacterized protein At4g33100)
- LOC104433158
- LOC104433160
- LOC104433168 (CDP-diacylglycerol--serine O-phosphatidyltransferase 1)
- LOC104433589 (glycerol-3-phosphate acyltransferase RAM2)
- LOC104433699 (choline-phosphate cytidylyltransferase 2)
- LOC104433902 (protein DGS1, mitochondrial)
- LOC104435986 (diacylglycerol kinase 4)
- LOC104436291 (inorganic pyrophosphatase 2)
- LOC104436439 (phospholipid:diacylglycerol acyltransferase 1)
- LOC104436545 (phosphatidylglycerophosphate phosphatase PTPMT1)
- LOC104437311 (ethanolamine-phosphate cytidylyltransferase)
- LOC104437488 (1-acyl-sn-glycerol-3-phosphate acyltransferase BAT2, chloroplastic)
- LOC104438076 (diacylglycerol O-acyltransferase 1A)
- LOC104438173 (thiamine phosphate phosphatase-like protein)
- LOC104438200 (phosphatidylglycerophosphate phosphatase PTPMT1)
- LOC104440242 (diacylglycerol kinase 5)
- LOC104440610 (choline-phosphate cytidylyltransferase 1)
- LOC104441390 (cardiolipin synthase (CMP-forming), mitochondrial)
- LOC104441454 (phosphatidate cytidylyltransferase 1)
- LOC104441861 (glycerol-3-phosphate acyltransferase 1)
- LOC104443432 (probable glycerol-3-phosphate acyltransferase 8)
- LOC104443503 (glycerol-3-phosphate acyltransferase ATS12, chloroplastic)
- LOC104443659 (phosphatidylglycerophosphate phosphatase PTPMT1)
- LOC104443673 (phosphatidylserine decarboxylase proenzyme 1, mitochondrial)
- LOC104443766 (lysophospholipid acyltransferase 1)
- LOC104444293 (lysophospholipid acyltransferase LPEAT2)
- LOC104444413 (phosphatidate cytidylyltransferase 4, chloroplastic)
- LOC104444743 (glycerol-3-phosphate dehydrogenase [NAD(+)] GPDHC1, cytosolic)
- LOC104445367 (1-acyl-sn-glycerol-3-phosphate acyltransferase 2)
- LOC104448390 (diacylglycerol kinase 5)
- LOC104448810 (probable 1-acylglycerol-3-phosphate O-acyltransferase)
- LOC104449954 (inorganic pyrophosphatase 2)
- LOC104449955 (inorganic pyrophosphatase 2)
- LOC104450169 (diacylglycerol kinase 5)
- LOC104450566 (phosphatidylcholine:diacylglycerol cholinephosphotransferase 1)
- LOC104450625 (phosphatidyl-N-methylethanolamine N-methyltransferase)
- LOC104450813 (probable choline kinase 1)
- LOC104450872 (serine decarboxylase)
- LOC104452381 (probable glycerol-3-phosphate acyltransferase 2)
- LOC104452384 (probable glycerol-3-phosphate acyltransferase 2)
- LOC104452757 (phosphatidylserine decarboxylase proenzyme 2)
- LOC104452905 (probable choline kinase 2)
- LOC104453466 (glycerol-3-phosphate acyltransferase 9)
- LOC104453497 (probable 1-acyl-sn-glycerol-3-phosphate acyltransferase 5)
- LOC104453750
- LOC104453854 (choline/ethanolaminephosphotransferase 1)
- LOC104454173 (CDP-diacylglycerol--glycerol-3-phosphate 3-phosphatidyltransferase 2)
- LOC104454313 (glycerol-3-phosphate acyltransferase 5)
- LOC104454469 (glycerol-3-phosphate dehydrogenase [NAD(+)] 2, chloroplastic)
- LOC104454514 (probable choline kinase 2)
- LOC104454574 (probable glycerol-3-phosphate dehydrogenase [NAD(+)] 1, cytosolic)

Galactolipid and sulfolipid biosynthesis (12):
Eucgr.C00495, LOC104415073, LOC104415260, LOC104420932, LOC104421052, LOC104436070, LOC104436157, LOC104436309, LOC104438405, LOC104438611, LOC104443476, LOC104447902

Sphingolipid biosynthesis (34):
- LOC104452851 (accelerated cell death 11)
- LOC104450818 (hypothetical protein)
- LOC104444894 (accelerated cell death 11)
- LOC104415354 (inositol phosphorylceramide glucuronosyltransferase 1)
- LOC104424669 (3-dehydrosphinganine reductase TSC10A)
- LOC104421183 (sphingoid long-chain bases kinase 1)
- LOC104453200 (LAG1 longevity assurance homolog 2)
- Eucgr.L02776
- LOC104418738 (LAG1 longevity assurance homolog 2)
- LOC104433341 (ASC1-like protein)
- Eucgr.K00842
- LOC104436303 (acyl-lipid (9-3)-desaturase)
- LOC104426085 (ASC1-like protein)
- LOC104440802 (long chain base biosynthesis protein 1)
- LOC104426407 (phosphatidylinositol:ceramide inositolphosphotransferase 2)
- LOC104445178 (sphingolipid delta(4)-desaturase DES1-like)
- LOC104443347 (ORM1-like protein 3)
- LOC104454123 (glucosamine inositolphosphorylceramide transferase 1)
- LOC104425766 (long chain base biosynthesis protein 2a)
- LOC104424660 (3-dehydrosphinganine reductase TSC10A)
- LOC104424321 (glycosyltransferase family 64 protein C4)
- LOC104422423 (phosphatidylinositol:ceramide inositolphosphotransferase 1)
- Eucgr.B01113
- LOC104442138 (delta(8)-fatty-acid desaturase 2)
- LOC104433626 (sphinganine C4-monooxygenase 1)
- LOC104425520
- LOC104453857 (LAG1 longevity assurance homolog 3)
- LOC104438217 (uncharacterized LOC104438217)
- LOC104453199 (LAG1 longevity assurance homolog 2)
- LOC104454377 (glycosyltransferase family 64 protein C4)
- LOC104424318 (ceramide kinase)
- LOC104444094 (ORM1-like protein 3)
- LOC104441569 (dihydroceramide fatty acyl 2-hydroxylase FAH1)
- LOC104449566 (very-long-chain aldehyde decarbonylase GL1-9)

Phytosterol biosynthesis (52):
- LOC104437031 (phospholipid--sterol O-acyltransferase)
- LOC104454642 (cycloartenol-C-24-methyltransferase)
- LOC104420322 (acyl-CoA--sterol O-acyltransferase 1)
- LOC104456924 (sterol 3-beta-glucosyltransferase UGT80A2)
- LOC104422216 (probable 3-beta-hydroxysteroid-Delta(8),Delta(7)-isomerase)
- LOC104441505 (acyl-CoA--sterol O-acyltransferase 1)
- Eucgr.B01630
- LOC104450695 (7-dehydrocholesterol reductase)
- LOC104428586 (acyl-CoA--sterol O-acyltransferase 1)
- LOC104441468 (acyl-CoA--sterol O-acyltransferase 1)
- LOC104443730 (methylsterol monooxygenase 1-1)
- LOC104441851 (very-long-chain aldehyde decarbonylase GL1-10)
- Eucgr.K01492
- Eucgr.L00540
- LOC104450277 (long-chain-alcohol O-fatty-acyltransferase)
- LOC104422113 (delta(7)-sterol-C5(6)-desaturase)
- LOC104425260 (NADPH-dependent aldehyde reductase-like protein, chloroplastic)
- Eucgr.D01403
- LOC104425255 (NADPH-dependent aldehyde reductase-like protein, chloroplastic)
- LOC104451310 (probable long-chain-alcohol O-fatty-acyltransferase 1)
- LOC104441457 (acyl-CoA--sterol O-acyltransferase 1)
- LOC104440796 (cytochrome P450 710A1)
- LOC104436360 (3beta-hydroxysteroid-dehydrogenase/decarboxylase)
- Eucgr.E03928
- LOC104421584 (delta(24)-sterol reductase)
- LOC104440651 (acyl-CoA--sterol O-acyltransferase 1)
- LOC104433736 (sterol 14-demethylase)
- LOC104419970 (membralin-like protein At1g60995)
- LOC104426635 (sterol 3-beta-glucosyltransferase UGT80A2)
- LOC104445641 (acyl-CoA--sterol O-acyltransferase 1)
- Eucgr.F02200
- Eucgr.G03316
- LOC104443743 (delta(14)-sterol reductase)
- LOC104441473 (acyl-CoA--sterol O-acyltransferase 1)
- LOC104426171 (cycloeucalenol cycloisomerase)
- LOC104454641 (cycloartenol-C-24-methyltransferase)
- LOC104447539 (acyl-CoA--sterol O-acyltransferase 1)
- Eucgr.A02089
- LOC104455966 (cycloartenol-C-24-methyltransferase)
- LOC104425256 (NADPH-dependent aldehyde reductase-like protein, chloroplastic)
- LOC104425252 (NADPH-dependent aldehyde reductase-like protein, chloroplastic)
- LOC104422462 (methylsterol monooxygenase 2-2)
- LOC104438487 (delta(14)-sterol reductase)
- Eucgr.L01584
- LOC104456554 (sterol 3-beta-glucosyltransferase UGT80A2)
- Eucgr.D01398
- LOC104449593 (sterol 3-beta-glucosyltransferase UGT80B1)
- LOC104447537 (acyl-CoA--sterol O-acyltransferase 1)
- LOC104425253 (NADPH-dependent aldehyde reductase-like protein, chloroplastic)
- LOC104442820 (NADPH-dependent aldehyde reductase-like protein, chloroplastic)
- Eucgr.L01838
- Eucgr.F00640

A biosynthesis (6):
LOC104450248 LOC104438606 LOC104436501 LOC104441136 LOC104433042 LOC104424705

Degradation (182):
Eucgr.A01090, Eucgr.A01841, Eucgr.B03521, Eucgr.C00294, Eucgr.C00463, Eucgr.C00515, Eucgr.C02313, Eucgr.C03206, Eucgr.D00522, Eucgr.E02687, Eucgr.E02691, Eucgr.E03472, Eucgr.F00010, Eucgr.F00013, Eucgr.F00016, Eucgr.F00220, Eucgr.F00256, Eucgr.F00261, Eucgr.F00262, Eucgr.F00263, Eucgr.F00264, Eucgr.F00787, Eucgr.F01725, Eucgr.G00554, Eucgr.H01674,
Eucgr.H01680, Eucgr.H01681, Eucgr.H02038, Eucgr.H02043, Eucgr.H02044, Eucgr.H02045, Eucgr.H02046, Eucgr.H02047, Eucgr.H03262, Eucgr.H03943, Eucgr.H04584, Eucgr.H04586, Eucgr.H04595, Eucgr.K02175, Eucgr.L01504, Eucgr.L01820, Eucgr.L02698, LOC104414059, LOC104414069, LOC104414375, LOC104415161, LOC104415179, LOC104415559, LOC104415809, LOC104416642,
LOC104416751, LOC104416785, LOC104416790, LOC104417735, LOC104418582, LOC104418583, LOC104418598, LOC104418600, LOC104418693, LOC104419538, LOC104419611, LOC104419612, LOC104419619, LOC104420020, LOC104420453, LOC104420919, LOC104420920, LOC104421465, LOC104421467, LOC104421507, LOC104421636, LOC104421794, LOC104421850, LOC104422420, LOC104422700,
LOC104422803, LOC104423030, LOC104423193, LOC104423931, LOC104423932, LOC104423933, LOC104424765, LOC104424967, LOC104425341, LOC104425743, LOC104425827, LOC104426151, LOC104426184, LOC104426397, LOC104426618, LOC104426874, LOC104428294, LOC104428598, LOC104429951, LOC104429956, LOC104432652, LOC104433272, LOC104435440, LOC104436212, LOC104436234,
LOC104436512, LOC104436741, LOC104437037, LOC104437387, LOC104437389, LOC104438541, LOC104439158, LOC104440625, LOC104440751, LOC104440961, LOC104441053, LOC104441243, LOC104441257, LOC104441360, LOC104441366, LOC104441453, LOC104441592, LOC104441604, LOC104441673, LOC104441809, LOC104441950, LOC104442170, LOC104442622, LOC104443284, LOC104443638,
LOC104444463, LOC104444546, LOC104444743, LOC104444828, LOC104444992, LOC104445363, LOC104445728, LOC104446257, LOC104446338, LOC104446339, LOC104446880, LOC104446884, LOC104447749, LOC104447888, LOC104447921, LOC104447923, LOC104448269, LOC104448895, LOC104448906, LOC104449341, LOC104449342, LOC104449804, LOC104449825, LOC104450435, LOC104450554,
LOC104450588, LOC104451030, LOC104451078, LOC104451079, LOC104451083, LOC104451088, LOC104451152, LOC104451156, LOC104451160, LOC104451161, LOC104451635, LOC104452734, LOC104453789, LOC104454153, LOC104454210, LOC104454243, LOC104454574, LOC104454759, LOC104454921, LOC104455003, LOC104455056, LOC104456021, LOC104456042, LOC104456056, LOC104456115,
LOC104456137, LOC104456712, LOC104456751, LOC104456997, LOC104457107, LOC104457108, LOC104457109

Trafficking (37):
LOC104415797, LOC104450940, LOC104449992, LOC104436660, LOC104444669, Eucgr.F00127, LOC104421241, LOC104454223, LOC104452692, LOC104445861, LOC104450233, LOC104444857, LOC104453848, LOC104456652, LOC104452693, Eucgr.E02021, Eucgr.J02845, LOC104425112, LOC104434084, LOC104418938, Eucgr.E04360, Eucgr.E04363, LOC104454060, LOC104425207, LOC104451039,
Eucgr.E02025, LOC104433321, LOC104418131, LOC104419254, LOC104424936, LOC104433584, LOC104424286, LOC104426721, LOC104444677, LOC104425965, LOC104435321, LOC104425118

Droplet-associated activities (19):
- LOC104416513 (hypothetical protein)
- LOC104422188 (uncharacterized LOC104422188)
- LOC104432287 (REF/SRPP-like protein At3g05500)
- LOC104426940 (oleosin 1)
- LOC104434395 (oleosin)
- LOC104426748 (stress-related protein)
- LOC104442584 (oil body-associated protein 2A)
- LOC104426137 (11-beta-hydroxysteroid dehydrogenase-like 4A)
- LOC104422632 (oleosin 18.2 kDa)
- LOC104414436 (peroxygenase)
- LOC104448833 (oil body-associated protein 1A)
- LOC104453664 (probable peroxygenase 5)
- LOC104416667 (11-beta-hydroxysteroid dehydrogenase A)
- LOC104417750 (CTD small phosphatase-like protein 2)
- LOC104440861 (seipin-2)
- LOC104427794 (11-beta-hydroxysteroid dehydrogenase 1A)
- LOC104449815 (11-beta-hydroxysteroid dehydrogenase B)
- LOC104436271 (oleosin 1)
- LOC104426097 (oleosin G)

MapMan bin: Lipid metabolism
Identifier: 5
Child terms with annotated genes: Lipid metabolism > fatty acid biosynthesis (164); Lipid metabolism > glycerolipid biosynthesis (91); Lipid metabolism > galactolipid and sulfolipid biosynthesis (12); Lipid metabolism > sphingolipid biosynthesis (34); Lipid metabolism > phytosterol biosynthesis (52); Lipid metabolism > lipid A biosynthesis (6); Lipid metabolism > lipid degradation (182); Lipid metabolism > lipid trafficking (37); Lipid metabolism > lipid droplet-associated activities (19)
